Siroheme biosynthesis in Klenkia soli

Class: Porphyrin-containing compound metabolism. Proteins placed by automatic annotation (unreviewed entries).

Sub-pathway: sirohydrochlorin from precorrin-2
Step 1 of 1: precorrin-2 dehydrogenase (EC 1.3.1.76). Genes: SAMN05660199_02751 (A0A1H0N5P0)
  precorrin-2 + NAD(+) = sirohydrochlorin + NADH + 2 H(+) [RHEA:15613]
